Organism: Prevotella micans F0438. Proteins placed by automatic annotation (unreviewed entries).

Sub-pathway: L-homoserine from L-aspartate
Step 1 of 3: aspartate kinase (EC 2.7.2.4). Genes: HMPREF9140_00637 (H1Q149)
  L-aspartate + ATP = 4-phospho-L-aspartate + ADP [RHEA:23776]
Step 2 of 3: aspartate-semialdehyde dehydrogenase (EC 1.2.1.11). Genes: asd (HMPREF9140_01430, H1Q3E2)
  L-aspartate 4-semialdehyde + phosphate + NADP(+) = 4-phospho-L-aspartate + NADPH + H(+) [RHEA:24284]

Pathway: L-methionine biosynthesis via de novo pathway (amino-acid biosynthesis) in Prevotella micans F0438.
